Choline biosynthesis III

Organism: Oryza sativa aus subgroup
Source: Plant Reactome R-OKA-1119276; GO: choline biosynthetic process (GO:0042425)

Inferred computationally, by protein orthology, from the curated rice pathway; names of forms and residue numbers follow that pathway's proteins.

Parent pathway: Fatty acid and lipid metabolism

Steps:

1. phosphatidylcholine+H2O->choline+1,2-diacylglycerol-3-phosphate
PC [cytosol] + H2O → PA [cytosol] + Cho [cytosol]
Catalyst: Os01t0172400-03 [cytosol], D-type glycerophospholipase activity (EC 3.1.4.4)
Where:
  PC = 1,2-diacyl-sn-glycero-3-phosphocholine
  PA = phosphatidate(2-)
  Cho = choline

Participating genes (1): Os01t0172400-03